Glycerol degradation via glycerol kinase pathway in Haliscomenobacter hydrossis DSM 1100

Class: Polyol metabolism. Proteins placed by automatic annotation (unreviewed entries).

Sub-pathway: sn-glycerol 3-phosphate from glycerol
Step 1 of 1: glycerol kinase (EC 2.7.1.30). Genes: glpK (Halhy_5315, F4L7B3)
  glycerol + ATP = sn-glycerol 3-phosphate + ADP + H(+) [RHEA:21644]
